EMBL GEMs Nocardia speluncae NBRC 108251: PHAs Metabolism
Organism: Nocardia speluncae NBRC 108251
4 reactions and 1 gene.
The model file names no subsystems; reactions are grouped by the subsystem or pathway that their identifiers have in BiGG, VMH, KEGG or MetaCyc, so a group may be only a fragment of its pathway.

- (R)-3-Hydroxydecanoyl-[acyl-carrier protein] + CoA <-> Acyl carrier protein + (R)-Hydroxydecanoyl-CoA in the cytosol. 3 Hydroxyacyl ACPCoA Transacylase, no gene assigned.
- (R)-3-Hydroxyhexanoyl-[acyl-carrier protein] + CoA <-> Acyl carrier protein + (R)-Hydroxyhexanoyl-CoA in the cytosol. 3 Hydroxyacyl ACPCoA Transacylase, no gene assigned.
- 3-Oxohexanoyl-CoA + H+ + NADPH <-> NADP+ + (R)-Hydroxyhexanoyl-CoA in the cytosol. 3R  3 Hydroxyacyl CoANADP oxidoreductase (EC 1.1.1.36), encoded by WP_068037566.1.
- 3-Oxodecanoyl-CoA + H+ + NADPH <-> NADP+ + (R)-Hydroxydecanoyl-CoA in the cytosol. 3R  3 Hydroxyacyl CoANADP oxidoreductase (EC 1.1.1.36), encoded by WP_068037566.1.